Organism: Trichinella patagoniensis. Proteins placed by automatic annotation (unreviewed entries).

Other members. Genes: UPF3B (T12_13341, A0A0V0ZLW1)

Pathway: phosphatidylcholine biosynthesis (phospholipid metabolism) in Trichinella patagoniensis.
